Triacylglycerol biosynthesis in Blastococcus colisei

Class: Glycerolipid metabolism. Proteins placed by automatic annotation (unreviewed entries).

Member: diacylglycerol O-acyltransferase (EC 2.3.1.20). Genes: FHU33_0930 (A0A543PBV4), FHU33_2360 (A0A543PFT6), FHU33_3096 (A0A543PHT7)
  an acyl-CoA + a 1,2-diacyl-sn-glycerol = a triacyl-sn-glycerol + CoA [RHEA:10868]
Member: diacylglycerol O-acyltransferase (EC 2.3.1.20); 1-acylglycerol-3-phosphate O-acyltransferase (EC 2.3.1.51). Genes: FHU33_1357 (A0A543PD04)
  an acyl-CoA + a 1,2-diacyl-sn-glycerol = a triacyl-sn-glycerol + CoA [RHEA:10868]
  a 1-acyl-sn-glycero-3-phosphate + an acyl-CoA = a 1,2-diacyl-sn-glycero-3-phosphate + CoA [RHEA:19709]
